Isopentenyl diphosphate biosynthesis via DXP pathway in Sporosarcina globispora

Class: Isoprenoid biosynthesis. Proteins placed by automatic annotation (unreviewed entries).

Sub-pathway: isopentenyl diphosphate from 1-deoxy-D-xylulose 5-phosphate
Step 1 of 6: 1-deoxy-D-xylulose-5-phosphate reductoisomerase (EC 1.1.1.267). Genes: dxr (AF332_21175, A0A0M0GGS6)
  2-C-methyl-D-erythritol 4-phosphate + NADP(+) = 1-deoxy-D-xylulose 5-phosphate + NADPH + H(+) [RHEA:13717]
Step 2 of 6: 2-C-methyl-D-erythritol 4-phosphate cytidylyltransferase (EC 2.7.7.60). Genes: ispD (AF332_02685, A0A0M0GL05)
  2-C-methyl-D-erythritol 4-phosphate + CTP + H(+) = 4-CDP-2-C-methyl-D-erythritol + diphosphate [RHEA:13429]
Step 3 of 6: 4-(cytidine 5'-diphospho)-2-C-methyl-D-erythritol kinase (EC 2.7.1.148). Genes: ipk (AF332_02995, A0A0M0G7W8)
  4-CDP-2-C-methyl-D-erythritol + ATP = 4-CDP-2-C-methyl-D-erythritol 2-phosphate + ADP + H(+) [RHEA:18437]
Step 4 of 6: 2-C-methyl-D-erythritol 2,4-cyclodiphosphate synthase (EC 4.6.1.12). Genes: ispF (AF332_02680, A0A0M0G7H2)
  4-CDP-2-C-methyl-D-erythritol 2-phosphate = 2-C-methyl-D-erythritol 2,4-cyclic diphosphate + CMP [RHEA:23864]
Step 5 of 6: (E)-4-hydroxy-3-methylbut-2-enyl-diphosphate synthase (flavodoxin) (EC 1.17.7.3). Genes: ispG (AF332_09560, A0A0M0GAW1)
  (2E)-4-hydroxy-3-methylbut-2-enyl diphosphate + oxidized [flavodoxin] + H2O + 2 H(+) = 2-C-methyl-D-erythritol 2,4-cyclic diphosphate + reduced [flavodoxin] [RHEA:43604]
Step 6 of 6: 4-hydroxy-3-methylbut-2-enyl diphosphate reductase (EC 1.17.7.4). Genes: ispH (AF332_09510, A0A0M0GAV2)
  isopentenyl diphosphate + 2 oxidized [2Fe-2S]-[ferredoxin] + H2O = (2E)-4-hydroxy-3-methylbut-2-enyl diphosphate + 2 reduced [2Fe-2S]-[ferredoxin] + 2 H(+) [RHEA:24488]
  dimethylallyl diphosphate + 2 oxidized [2Fe-2S]-[ferredoxin] + H2O = (2E)-4-hydroxy-3-methylbut-2-enyl diphosphate + 2 reduced [2Fe-2S]-[ferredoxin] + 2 H(+) [RHEA:24825]
